Secondary metabolism > phenolics > p-coumaroyl-CoA biosynthesis > phenylalanine ammonia lyase activity > substrate adaptor of regulatory SCF ubiquitin ligase (SAGL1)
Allium sativum, MapMan bin assignment (PLAZA 5.0)

Identifier: 9.2.1.1.3
Parent bin: Secondary metabolism > phenolics > p-coumaroyl-CoA biosynthesis > phenylalanine ammonia lyase activity

Genes assigned to this bin (1):
- Asa2G06410
